Organism: Thalassospira lohafexi. Proteins placed by automatic annotation (unreviewed entries).

Sub-pathway: 4-methyl-5-(2-phosphoethyl)-thiazole from 5-(2-hydroxyethyl)-4-methylthiazole
Step 1 of 1: hydroxyethylthiazole kinase (EC 2.7.1.50). Genes: thiM (COO92_09570, A0A2N3L8D3)
  5-(2-hydroxyethyl)-4-methylthiazole + ATP = 4-methyl-5-(2-phosphooxyethyl)-thiazole + ADP + H(+) [RHEA:24212]

Sub-pathway: thiamine phosphate from 4-amino-2-methyl-5-diphosphomethylpyrimidine and 4-methyl-5-(2-phosphoethyl)-thiazole
Step 1 of 1: thiamine phosphate synthase (EC 2.5.1.3). Genes: thiE (COO92_18755, A0A2N3L2I8), thiE (COO92_09565, A0A2N3L8E5)
  2-(2-carboxy-4-methylthiazol-5-yl)ethyl phosphate + 4-amino-2-methyl-5-(diphosphooxymethyl)pyrimidine + 2 H(+) = thiamine phosphate + CO2 + diphosphate [RHEA:47848]
  2-[(2R,5Z)-2-carboxy-4-methylthiazol-5(2H)-ylidene]ethyl phosphate + 4-amino-2-methyl-5-(diphosphooxymethyl)pyrimidine + 2 H(+) = thiamine phosphate + CO2 + diphosphate [RHEA:47844]
  4-methyl-5-(2-phosphooxyethyl)-thiazole + 4-amino-2-methyl-5-(diphosphooxymethyl)pyrimidine + H(+) = thiamine phosphate + diphosphate [RHEA:22328]

Sub-pathway: thiamine diphosphate from thiamine phosphate
Step 1 of 1: thiamine-phosphate kinase (EC 2.7.4.16). Genes: thiL (COO92_05510, A0A2N3L9U3)
  thiamine phosphate + ATP = thiamine diphosphate + ADP [RHEA:15913]

Not placed at a step:
Member: thiazole synthase (EC 2.8.1.10). Genes: thiS (COO92_15915, A0A2N3L3N3)
  [ThiS sulfur-carrier protein]-C-terminal-Gly-aminoethanethioate + 2-iminoacetate + 1-deoxy-D-xylulose 5-phosphate = [ThiS sulfur-carrier protein]-C-terminal Gly-Gly + 2-[(2R,5Z)-2-carboxy-4-methylthiazol-5(2H)-ylidene]ethyl phosphate + 2 H2O + H(+) [RHEA:26297]
Member: aminopyrimidine aminohydrolase (EC 3.5.99.2). Genes: tenA (COO92_16090, A0A2N3L3S4), COO92_06595 (A0A2N3LAI3)
  4-amino-5-aminomethyl-2-methylpyrimidine + H2O = 4-amino-5-hydroxymethyl-2-methylpyrimidine + NH4(+) [RHEA:31799]
  thiamine + H2O = 5-(2-hydroxyethyl)-4-methylthiazole + 4-amino-5-hydroxymethyl-2-methylpyrimidine + H(+) [RHEA:17509]
Other members. Genes: thiD (COO92_20925, A0A2N3L0W3)

Pathway: thiamine diphosphate biosynthesis (cofactor biosynthesis) in Thalassospira lohafexi.
